L-tyrosine biosynthesis in Photobacterium indicum

Class: Amino-acid biosynthesis. Proteins placed by automatic annotation (unreviewed entries).

Sub-pathway: (4-hydroxyphenyl)pyruvate from prephenate (NAD(+) route)
Step 1 of 1: prephenate dehydrogenase (EC 1.3.1.12); chorismate mutase (EC 5.4.99.5). Genes: tyrA (C9J47_26620, A0A2T3L100)
  prephenate + NAD(+) = 3-(4-hydroxyphenyl)pyruvate + CO2 + NADH [RHEA:13869]
  chorismate = prephenate [RHEA:13897]
